Organism: Rattus norvegicus (translated from human by orthology)
Evidence: text mining, prediction, high-throughput screens or automatic expansion of pathway diagrams; not curated as such by hand

Text-mined or predicted regulation:
- Transcription factors without a cited paper, each regulates transcription of [this gene product]: A0A8I5ZMQ8, Egr1, Esr1, Ets1, Fos, Foxa1, Foxp1, Gata3, Hnf4a, Prdm14, Tfap2c, Zfp263 [PAZAR, DoRothEA confidence D]; A0A8I6GBK7, A6HID6, A6IUK8, A6K7B1, Atf4, B0BMU5, Foxj2, Nme2, Pdx1, Pou4f2, Setdb1, Sox11, Tp63, Zfp1007l1, Zfp273l-ps1 [ReMap, DoRothEA confidence D]; A6IHU9, Gata2, Mitf [PAZAR, ReMap, DoRothEA confidence B]; Znf143 [HOCOMOCO, ReMap, DoRothEA confidence C]

Target: Pacrg
Identifier: A0A8I6AHI9